A KEGG organism pathway
Organism: Perca flavescens (yellow perch) (Eukaryotes > Animals > Fishes > other Teleostei)
The steps and any description are KEGG's general ones. This genome's genes are matched to them by orthology.

Reaction sequence 1:
Step 1: Palmitoyl-CoA => trans-Hexadec-2-enoyl-CoA. Palmitoyl-CoA + FAD <=> trans-Hexadec-2-enoyl-CoA + FADH2 (R01279, EC 1.3.3.6, 1.3.8.7, 1.3.8.8, 1.3.8.9). Catalysed by acyl-CoA oxidase: 114545697, 114545823, acox1 (114565083); acyl-CoA dehydrogenase: acadm (114565031); long-chain-acyl-CoA dehydrogenase: acadl (114550941); very long chain acyl-CoA dehydrogenase: acadvl (114545512).
Step 2: trans-Hexadec-2-enoyl-CoA <=> (S)-3-Hydroxyhexadecanoyl-CoA. (S)-3-Hydroxyhexadecanoyl-CoA <=> trans-Hexadec-2-enoyl-CoA + H2O (R04738, EC 4.2.1.17). Catalysed by enoyl-CoA hydratase: echs1 (114572132); enoyl-CoA hydratase / 3-hydroxyacyl-CoA dehydrogenase / 3,2-trans-enoyl-CoA isomerase: ehhadh (114563758); enoyl-CoA hydratase / long-chain 3-hydroxyacyl-CoA dehydrogenase: hadhab (114547202), hadhaa (114573387).
Step 3: (S)-3-Hydroxyhexadecanoyl-CoA <=> 3-Oxopalmitoyl-CoA. (S)-3-Hydroxyhexadecanoyl-CoA + NAD+ <=> 3-Oxopalmitoyl-CoA + NADH + H+ (R04737, EC 1.1.1.211, 1.1.1.35). Catalysed by 3-hydroxyacyl-CoA dehydrogenase: hadh (114568568); enoyl-CoA hydratase / 3-hydroxyacyl-CoA dehydrogenase / 3,2-trans-enoyl-CoA isomerase: ehhadh; enoyl-CoA hydratase / long-chain 3-hydroxyacyl-CoA dehydrogenase: hadhab, hadhaa.
Step 4: 3-Oxopalmitoyl-CoA <=> Tetradecanoyl-CoA + Acetyl-CoA. Tetradecanoyl-CoA + Acetyl-CoA <=> CoA + 3-Oxopalmitoyl-CoA (R03991, EC 2.3.1.16). Catalysed by acetyl-CoA acyltransferase 2: acaa2 (114555635); acetyl-CoA acyltransferase: hadhb (114573388); acetyl-CoA acyltransferase 1: acaa1 (114551550).
Step 5: Tetradecanoyl-CoA => trans-Tetradec-2-enoyl-CoA. Tetradecanoyl-CoA + FAD <=> trans-Tetradec-2-enoyl-CoA + FADH2 (R03990, EC 1.3.3.6, 1.3.8.7, 1.3.8.8, 1.3.8.9). Catalysed by acyl-CoA oxidase: 114545697, 114545823, acox1; acyl-CoA dehydrogenase: acadm; long-chain-acyl-CoA dehydrogenase: acadl; very long chain acyl-CoA dehydrogenase: acadvl.
Step 6: trans-Tetradec-2-enoyl-CoA <=> (S)-3-Hydroxytetradecanoyl-CoA. (S)-3-Hydroxytetradecanoyl-CoA <=> trans-Tetradec-2-enoyl-CoA + H2O (R04740, EC 4.2.1.17). Catalysed by enoyl-CoA hydratase: echs1; enoyl-CoA hydratase / 3-hydroxyacyl-CoA dehydrogenase / 3,2-trans-enoyl-CoA isomerase: ehhadh; enoyl-CoA hydratase / long-chain 3-hydroxyacyl-CoA dehydrogenase: hadhab, hadhaa.
Step 7: (S)-3-Hydroxytetradecanoyl-CoA <=> 3-Oxotetradecanoyl-CoA. (S)-3-Hydroxytetradecanoyl-CoA + NAD+ <=> 3-Oxotetradecanoyl-CoA + NADH (R04739, EC 1.1.1.211, 1.1.1.35). Catalysed by 3-hydroxyacyl-CoA dehydrogenase: hadh; enoyl-CoA hydratase / 3-hydroxyacyl-CoA dehydrogenase / 3,2-trans-enoyl-CoA isomerase: ehhadh; enoyl-CoA hydratase / long-chain 3-hydroxyacyl-CoA dehydrogenase: hadhab, hadhaa.
Step 8: 3-Oxotetradecanoyl-CoA <=> Lauroyl-CoA + Acetyl-CoA. Lauroyl-CoA + Acetyl-CoA <=> CoA + 3-Oxotetradecanoyl-CoA (R03858, EC 2.3.1.16). Catalysed by acetyl-CoA acyltransferase 2: acaa2; acetyl-CoA acyltransferase: hadhb; acetyl-CoA acyltransferase 1: acaa1.
Step 9: Lauroyl-CoA => 2-trans-Dodecenoyl-CoA. Lauroyl-CoA + FAD <=> 2-trans-Dodecenoyl-CoA + FADH2 (R03857, EC 1.3.3.6, 1.3.8.7, 1.3.8.8). Catalysed by acyl-CoA oxidase: 114545697, 114545823, acox1; acyl-CoA dehydrogenase: acadm; long-chain-acyl-CoA dehydrogenase: acadl.
Step 10: 2-trans-Dodecenoyl-CoA <=> (S)-3-Hydroxydodecanoyl-CoA. (S)-3-Hydroxydodecanoyl-CoA <=> 2-trans-Dodecenoyl-CoA + H2O (R04170, EC 4.2.1.17). Catalysed by enoyl-CoA hydratase: echs1; enoyl-CoA hydratase / 3-hydroxyacyl-CoA dehydrogenase / 3,2-trans-enoyl-CoA isomerase: ehhadh; enoyl-CoA hydratase / long-chain 3-hydroxyacyl-CoA dehydrogenase: hadhab, hadhaa.
Step 11: (S)-3-Hydroxydodecanoyl-CoA <=> 3-Oxododecanoyl-CoA. (S)-3-Hydroxydodecanoyl-CoA + NAD+ <=> 3-Oxododecanoyl-CoA + NADH + H+ (R04741, EC 1.1.1.211, 1.1.1.35). Catalysed by 3-hydroxyacyl-CoA dehydrogenase: hadh; enoyl-CoA hydratase / 3-hydroxyacyl-CoA dehydrogenase / 3,2-trans-enoyl-CoA isomerase: ehhadh; enoyl-CoA hydratase / long-chain 3-hydroxyacyl-CoA dehydrogenase: hadhab, hadhaa.
Step 12: 3-Oxododecanoyl-CoA <=> Decanoyl-CoA + Acetyl-CoA. Decanoyl-CoA + Acetyl-CoA <=> CoA + 3-Oxododecanoyl-CoA (R04742, EC 2.3.1.16). Catalysed by acetyl-CoA acyltransferase 2: acaa2; acetyl-CoA acyltransferase: hadhb; acetyl-CoA acyltransferase 1: acaa1.
Step 13: Decanoyl-CoA => trans-Dec-2-enoyl-CoA. Decanoyl-CoA + FAD <=> trans-Dec-2-enoyl-CoA + FADH2 (R04754, EC 1.3.3.6, 1.3.8.7, 1.3.8.8). Catalysed by acyl-CoA oxidase: 114545697, 114545823, acox1; acyl-CoA dehydrogenase: acadm; long-chain-acyl-CoA dehydrogenase: acadl.
Step 14: trans-Dec-2-enoyl-CoA <=> (S)-Hydroxydecanoyl-CoA. (S)-Hydroxydecanoyl-CoA <=> trans-Dec-2-enoyl-CoA + H2O (R04744, EC 4.2.1.17). Catalysed by enoyl-CoA hydratase: echs1; enoyl-CoA hydratase / 3-hydroxyacyl-CoA dehydrogenase / 3,2-trans-enoyl-CoA isomerase: ehhadh; enoyl-CoA hydratase / long-chain 3-hydroxyacyl-CoA dehydrogenase: hadhab, hadhaa.
Step 15: (S)-Hydroxydecanoyl-CoA <=> 3-Oxodecanoyl-CoA. (S)-Hydroxydecanoyl-CoA + NAD+ <=> 3-Oxodecanoyl-CoA + NADH + H+ (R04743, EC 1.1.1.211, 1.1.1.35). Catalysed by 3-hydroxyacyl-CoA dehydrogenase: hadh; enoyl-CoA hydratase / 3-hydroxyacyl-CoA dehydrogenase / 3,2-trans-enoyl-CoA isomerase: ehhadh; enoyl-CoA hydratase / long-chain 3-hydroxyacyl-CoA dehydrogenase: hadhab, hadhaa.
Step 16: 3-Oxodecanoyl-CoA <=> Octanoyl-CoA + Acetyl-CoA. Octanoyl-CoA + Acetyl-CoA <=> CoA + 3-Oxodecanoyl-CoA (R03778, EC 2.3.1.16). Catalysed by acetyl-CoA acyltransferase 2: acaa2; acetyl-CoA acyltransferase: hadhb; acetyl-CoA acyltransferase 1: acaa1.
Step 17: Octanoyl-CoA => trans-Oct-2-enoyl-CoA. Octanoyl-CoA + FAD <=> trans-Oct-2-enoyl-CoA + FADH2 (R03777, EC 1.3.3.6, 1.3.8.7, 1.3.8.8). Catalysed by acyl-CoA oxidase: 114545697, 114545823, acox1; acyl-CoA dehydrogenase: acadm; long-chain-acyl-CoA dehydrogenase: acadl.
Step 18: trans-Oct-2-enoyl-CoA <=> (S)-3-Hydroxyoctanoyl-CoA. (S)-3-Hydroxyoctanoyl-CoA <=> trans-Oct-2-enoyl-CoA + H2O (R04746, EC 4.2.1.17). Catalysed by enoyl-CoA hydratase: echs1; enoyl-CoA hydratase / 3-hydroxyacyl-CoA dehydrogenase / 3,2-trans-enoyl-CoA isomerase: ehhadh; enoyl-CoA hydratase / long-chain 3-hydroxyacyl-CoA dehydrogenase: hadhab, hadhaa.
Step 19: (S)-3-Hydroxyoctanoyl-CoA <=> 3-Oxooctanoyl-CoA. (S)-3-Hydroxyoctanoyl-CoA + NAD+ <=> 3-Oxooctanoyl-CoA + NADH + H+ (R04745, EC 1.1.1.211, 1.1.1.35). Catalysed by 3-hydroxyacyl-CoA dehydrogenase: hadh; enoyl-CoA hydratase / 3-hydroxyacyl-CoA dehydrogenase / 3,2-trans-enoyl-CoA isomerase: ehhadh; enoyl-CoA hydratase / long-chain 3-hydroxyacyl-CoA dehydrogenase: hadhab, hadhaa.
Step 20: 3-Oxooctanoyl-CoA <=> Hexanoyl-CoA + Acetyl-CoA. Hexanoyl-CoA + Acetyl-CoA <=> CoA + 3-Oxooctanoyl-CoA (R04747, EC 2.3.1.16). Catalysed by acetyl-CoA acyltransferase 2: acaa2; acetyl-CoA acyltransferase: hadhb; acetyl-CoA acyltransferase 1: acaa1.
Step 21: Hexanoyl-CoA => trans-Hex-2-enoyl-CoA. Hexanoyl-CoA + FAD <=> trans-Hex-2-enoyl-CoA + FADH2 (R04751, EC 1.3.3.6, 1.3.8.1, 1.3.8.5, 1.3.8.7, 1.3.8.8). Catalysed by acyl-CoA oxidase: 114545697, 114545823, acox1; butyryl-CoA dehydrogenase: acads (114571040); acyl-CoA dehydrogenase: acadm; long-chain-acyl-CoA dehydrogenase: acadl; short-chain 2-methylacyl-CoA dehydrogenase: acadsb (114548099).
Step 22: trans-Hex-2-enoyl-CoA <=> (S)-Hydroxyhexanoyl-CoA. (S)-Hydroxyhexanoyl-CoA <=> trans-Hex-2-enoyl-CoA + H2O (R04749, EC 4.2.1.17). Catalysed by enoyl-CoA hydratase: echs1; enoyl-CoA hydratase / 3-hydroxyacyl-CoA dehydrogenase / 3,2-trans-enoyl-CoA isomerase: ehhadh; enoyl-CoA hydratase / long-chain 3-hydroxyacyl-CoA dehydrogenase: hadhab, hadhaa.
Step 23: (S)-Hydroxyhexanoyl-CoA <=> 3-Oxohexanoyl-CoA. (S)-Hydroxyhexanoyl-CoA + NAD+ <=> 3-Oxohexanoyl-CoA + NADH + H+ (R04748, EC 1.1.1.211, 1.1.1.35). Catalysed by 3-hydroxyacyl-CoA dehydrogenase: hadh; enoyl-CoA hydratase / 3-hydroxyacyl-CoA dehydrogenase / 3,2-trans-enoyl-CoA isomerase: ehhadh; enoyl-CoA hydratase / long-chain 3-hydroxyacyl-CoA dehydrogenase: hadhab, hadhaa.
Step 24: 3-Oxohexanoyl-CoA <=> Butanoyl-CoA + Acetyl-CoA. Acetyl-CoA + Butanoyl-CoA <=> CoA + 3-Oxohexanoyl-CoA (R01177, EC 2.3.1.16, 2.3.1.9). Catalysed by acetyl-CoA C-acetyltransferase: acat1 (114566734), acat2 (114573186); acetyl-CoA acyltransferase 2: acaa2; acetyl-CoA acyltransferase: hadhb; acetyl-CoA acyltransferase 1: acaa1.
Step 25: Butanoyl-CoA => Crotonoyl-CoA. Butanoyl-CoA + FAD <=> FADH2 + Crotonoyl-CoA (R01175, EC 1.3.3.6, 1.3.8.1, 1.3.8.7). Catalysed by acyl-CoA oxidase: 114545697, 114545823, acox1; butyryl-CoA dehydrogenase: acads; acyl-CoA dehydrogenase: acadm; short-chain 2-methylacyl-CoA dehydrogenase: acadsb.
Step 26: Crotonoyl-CoA <=> (S)-3-Hydroxybutanoyl-CoA. (S)-3-Hydroxybutanoyl-CoA <=> Crotonoyl-CoA + H2O (R03026, EC 4.2.1.17). Catalysed by enoyl-CoA hydratase: echs1; enoyl-CoA hydratase / 3-hydroxyacyl-CoA dehydrogenase / 3,2-trans-enoyl-CoA isomerase: ehhadh; enoyl-CoA hydratase / long-chain 3-hydroxyacyl-CoA dehydrogenase: hadhab, hadhaa.
Step 27: (S)-3-Hydroxybutanoyl-CoA <=> Acetoacetyl-CoA. (S)-3-Hydroxybutanoyl-CoA + NAD+ <=> Acetoacetyl-CoA + NADH + H+ (R01975, EC 1.1.1.35). Catalysed by 3-hydroxyacyl-CoA dehydrogenase: hadh; enoyl-CoA hydratase / 3-hydroxyacyl-CoA dehydrogenase / 3,2-trans-enoyl-CoA isomerase: ehhadh.
Step 28: Acetoacetyl-CoA <=> Acetyl-CoA. 2 Acetyl-CoA <=> CoA + Acetoacetyl-CoA (R00238, EC 2.3.1.16, 2.3.1.9). Catalysed by acetyl-CoA C-acetyltransferase: acat1, acat2; acetyl-CoA acyltransferase 2: acaa2; acetyl-CoA acyltransferase: hadhb; acetyl-CoA acyltransferase 1: acaa1.

Further reactions:
- Hexadecanoic acid <=> Palmitoyl-CoA. ATP + Hexadecanoic acid + CoA <=> AMP + Palmitoyl-CoA + Diphosphate (R01280, EC 6.2.1.3). Catalysed by long-chain-fatty-acid---CoA ligase: acsl5 (114548176), acsl3a (114552198), acsl2 (114555301), acsl4a (114562311), 114562511, acsl1a (114564946), acsl3b (114565532), acsl6 (114567344); long-chain-fatty-acid---CoA ligase: 114555382, acsbg1 (114560072), acsbg2 (114561025).
- L-Palmitoylcarnitine => Palmitoyl-CoA. Palmitoyl-CoA + L-Carnitine <=> CoA + L-Palmitoylcarnitine (R01923, EC 2.3.1.21). Catalysed by carnitine O-palmitoyltransferase 1, liver isoform: 114547803, cpt1b (114559676), cpt1ab (114559837), cpt1a2b (114568977); carnitine O-palmitoyltransferase 2: cpt2 (114561349).
- Glutaryl-CoA => Crotonoyl-CoA. Glutaryl-CoA + FAD <=> FADH2 + Crotonoyl-CoA + CO2 (R02487, EC 1.3.8.6). Catalysed by glutaryl-CoA dehydrogenase: gcdha (114546011), 114569684.
- cis,cis-3,6-Dodecadienoyl-CoA <=> trans,cis-Lauro-2,6-dienoyl-CoA (R04756, EC 5.3.3.8). Catalysed by enoyl-CoA hydratase / 3-hydroxyacyl-CoA dehydrogenase / 3,2-trans-enoyl-CoA isomerase: ehhadh; Delta3-Delta2-enoyl-CoA isomerase: eci1 (114569485); Delta3-Delta2-enoyl-CoA isomerase: eci2 (114551516).
- Primary alcohol <=> Aldehyde. Primary alcohol + NAD+ <=> Aldehyde + NADH + H+ (R00623, EC 1.1.1.1). Catalysed by S-(hydroxymethyl)glutathione dehydrogenase / alcohol dehydrogenase: 114547424, 114547425, 114547427, 114562718, 114562719.
- Aldehyde <=> Fatty acid. Aldehyde + NAD+ + H2O <=> Fatty acid + NADH + H+ (R00631, EC 1.2.1.3). Catalysed by aldehyde dehydrogenase (NAD+): 114552712, 114553232, aldh2 (114556981), aldh3a2b (114567257), aldh16a1 (114569270); aldehyde dehydrogenase family 9 member A1: aldh9a1b (114564803), 114567870; aldehyde dehydrogenase family 7 member A1: aldh7a1 (114561474).
- Fatty acid => omega-Hydroxy fatty acid. Fatty acid + Oxygen + [Reduced NADPH---hemoprotein reductase] <=> omega-Hydroxy fatty acid + [Oxidized NADPH---hemoprotein reductase] + H2O (R01348, EC 1.14.14.80). Catalysed by long-chain fatty acid omega-monooxygenase: cyp2u1 (114568469).

The pathway described above: Fatty acid degradation - Perca flavescens (yellow perch)
KEGG pathway pflv00071
Class: Metabolism > Lipid metabolism

Modules complete in this genome:
- beta-Oxidation, acyl-CoA synthesis (M00086)
- beta-Oxidation (M00087)
